Chlorella Ohadii GEM (fayazsoleymani/c_ohadii_GEM): sphingosine and sphingosine-1-phosphate metabolism
Organism: Chlorella ohadii
3 reactions and 10 genes.
The model file names no subsystems; reactions are grouped by the subsystem or pathway that their identifiers have in BiGG, VMH, KEGG or MetaCyc, so a group may be only a fragment of its pathway.

- coenzyme A + palmitate + ATP → AMP + diphosphate + palmitoyl-CoA in the cytoplasm. palmitate:CoA ligase (AMP-forming);palmitate-CoA ligase (EC 6.2.1.3), encoded by KAI7835839.1 or KAI7841264.1 or KAI7842010.1 or KAI7842011.1 or KAI7842012.1 or KAI7842469.1 or KAI7845744.1 or KAI7845921.1. KEGG R01280.
- sphingosine [cytoplasm] + ATP [cytoplasm] + 3.20425e-05 prot_KAI7845407.1 [0] → sphingosine 1-phosphate [cytoplasm] + H+ [cytoplasm] + ADP [cytoplasm]. sphingosine kinase (EC 2.7.1.91), encoded by KAI7836794.1. KEGG R01926.
- sphingosine 1-phosphate [endoplasmicReticulum] + 0.000115136 prot_KAI7845082.1 [0] → (2E)-hexadecenal [endoplasmicReticulum] + O-phosphoethanolamine [endoplasmicReticulum]. sphingosine phosphate lyase, encoded by KAI7840937.1.

Genes: KAI7835839.1, KAI7841264.1, KAI7842010.1, KAI7842011.1, KAI7842012.1, KAI7842469.1, KAI7845744.1, KAI7845921.1, KAI7836794.1, KAI7840937.1